Organism: Limnohabitans parvus II-B4. Proteins placed by automatic annotation (unreviewed entries).

Sub-pathway: 2,5-dioxopentanoate from D-glucarate
Step 1 of 2: glucarate dehydratase (EC 4.2.1.40). Genes: B9Z37_10390 (A0A315EA14)
  D-glucarate = 5-dehydro-4-deoxy-D-glucarate + H2O [RHEA:14573]
Step 2 of 2: 5-dehydro-4-deoxyglucarate dehydratase (EC 4.2.1.41). Genes: B9Z37_10345 (A0A315FJY5)
  5-dehydro-4-deoxy-D-glucarate + H(+) = 2,5-dioxopentanoate + CO2 + H2O [RHEA:24608]

Pathway: D-glucarate degradation (carbohydrate acid metabolism) in Limnohabitans parvus II-B4.
